Transport, Inner Membrane in Pseudomonas fulva 12 X (part 2 of 2)
Subsystem of EMBL GEMs Pseudomonas fulva 12 X, a genome-scale metabolic model of Pseudomonas fulva 12 X. It holds 176 reactions and 142 genes.
The model file names no subsystems; reactions are grouped by the subsystem or pathway that their identifiers have in BiGG, VMH, KEGG or MetaCyc, so a group may be only a fragment of its pathway.

97. Ornithine transport via ABC system (periplasm) (ORNabcpp), EC 3.6.3.21
   ATP [cytosol] + H2O [cytosol] + Ornithine [periplasm] -> ADP [cytosol] + H+ [cytosol] + Ornithine [cytosol] + Phosphate [cytosol]
   Genes: WP_013791731.1 and WP_013791732.1 and WP_013791733.1 and WP_013791734.1

98. Orotate transport via proton symport (2 H) (periplasm) (OROTt2_2pp)
   2 H+ [periplasm] + Orotate [periplasm] -> 2 H+ [cytosol] + Orotate [cytosol]
   Genes: WP_013790811.1

99. Oxalate:Formate antiporter (periplasm) (OXFOt4pp)
   Formate [cytosol] + Oxalate [periplasm] <-> Oxalate [cytosol] + Formate [periplasm]

100. Phosphatidate transport via ABC system (n-C12:0, periplasm) (PA120abcpp)
   ATP [cytosol] + H2O [cytosol] + 1,2-didodecanoyl-sn-glycerol 3-phosphate [cytosol] -> ADP [cytosol] + H+ [cytosol] + Phosphate [cytosol] + 1,2-didodecanoyl-sn-glycerol 3-phosphate [periplasm]
   Genes: WP_013791157.1 or WP_013792090.1 or WP_013792350.1

101. Phosphatidate transport via ABC system (n-C14:0, periplasm) (PA140abcpp)
   ATP [cytosol] + H2O [cytosol] + 1,2-ditetradecanoyl-sn-glycerol 3-phosphate [cytosol] -> ADP [cytosol] + H+ [cytosol] + Phosphate [cytosol] + 1,2-ditetradecanoyl-sn-glycerol 3-phosphate [periplasm]
   Genes: WP_013791157.1 or WP_013792090.1 or WP_013792350.1

102. Phosphatidate transport via ABC system (n-C14:1, periplasm) (PA141abcpp)
   ATP [cytosol] + H2O [cytosol] + 1,2-ditetradec-7-enoyl-sn-glycerol 3-phosphate [cytosol] -> ADP [cytosol] + H+ [cytosol] + Phosphate [cytosol] + 1,2-ditetradec-7-enoyl-sn-glycerol 3-phosphate [periplasm]
   Genes: WP_013791157.1 or WP_013792090.1 or WP_013792350.1

103. Phosphatidate transport via ABC system (n-C16:0, periplasm) (PA160abcpp)
   ATP [cytosol] + H2O [cytosol] + 1,2-dihexadecanoyl-sn-glycerol 3-phosphate [cytosol] -> ADP [cytosol] + H+ [cytosol] + Phosphate [cytosol] + 1,2-dihexadecanoyl-sn-glycerol 3-phosphate [periplasm]
   Genes: WP_013791157.1 or WP_013792090.1 or WP_013792350.1

104. Phosphatidate transport via ABC system (n-C16:1, periplasm) (PA161abcpp)
   ATP [cytosol] + H2O [cytosol] + 1,2-dihexadec-9-enoyl-sn-glycerol 3-phosphate [cytosol] -> ADP [cytosol] + H+ [cytosol] + Phosphate [cytosol] + 1,2-dihexadec-9-enoyl-sn-glycerol 3-phosphate [periplasm]
   Genes: WP_013791157.1 or WP_013792090.1 or WP_013792350.1

105. Phosphatidate transport via ABC system (n-C18:0, periplasm) (PA180abcpp)
   ATP [cytosol] + H2O [cytosol] + 1,2-dioctadecanoyl-sn-glycerol 3-phosphate [cytosol] -> ADP [cytosol] + H+ [cytosol] + Phosphate [cytosol] + 1,2-dioctadecanoyl-sn-glycerol 3-phosphate [periplasm]
   Genes: WP_013791157.1 or WP_013792090.1 or WP_013792350.1

106. Phosphatidate transport via ABC system (n-C18:1, periplasm) (PA181abcpp)
   ATP [cytosol] + H2O [cytosol] + 1,2-dioctadec-11-enoyl-sn-glycerol 3-phosphate [cytosol] -> ADP [cytosol] + H+ [cytosol] + Phosphate [cytosol] + 1,2-dioctadec-11-enoyl-sn-glycerol 3-phosphate [periplasm]
   Genes: WP_013791157.1 or WP_013792090.1 or WP_013792350.1

107. Phenylacetic acid transport via sodium symport MSF (PACt3)
   Sodium [periplasm] + Phenylacetic acid [periplasm] <-> Sodium [cytosol] + Phenylacetic acid [cytosol]

108. Phosphatidylethanolamine transport via ABC system (n-C12:0, periplasm) (PE120abcpp)
   ATP [cytosol] + H2O [cytosol] + Phosphatidylethanolamine (didodecanoyl, n-C12:0) [cytosol] -> ADP [cytosol] + H+ [cytosol] + Phosphate [cytosol] + Phosphatidylethanolamine (didodecanoyl, n-C12:0) [periplasm]
   Genes: WP_013791157.1 or WP_013792090.1 or WP_013792350.1 or WP_013793247.1

109. Phosphatidylethanolamine transport via ABC system (n-C14:0, periplasm) (PE140abcpp)
   ATP [cytosol] + H2O [cytosol] + Phosphatidylethanolamine (ditetradecanoyl, n-C14:0) [cytosol] -> ADP [cytosol] + H+ [cytosol] + Phosphate [cytosol] + Phosphatidylethanolamine (ditetradecanoyl, n-C14:0) [periplasm]
   Genes: WP_013791157.1 or WP_013792090.1 or WP_013792350.1

110. Phosphatidylethanolamine transport via ABC system (n-C14:1, periplasm) (PE141abcpp)
   ATP [cytosol] + H2O [cytosol] + Phosphatidylethanolamine (ditetradec-7-enoyl, n-C14:1) [cytosol] -> ADP [cytosol] + H+ [cytosol] + Phosphate [cytosol] + Phosphatidylethanolamine (ditetradec-7-enoyl, n-C14:1) [periplasm]
   Genes: WP_013791157.1 or WP_013792090.1 or WP_013792350.1

111. Phosphatidylethanolamine transport via ABC system (n-C16:0, periplasm) (PE160abcpp)
   ATP [cytosol] + H2O [cytosol] + Phosphatidylethanolamine (dihexadecanoyl, n-C16:0) [cytosol] -> ADP [cytosol] + H+ [cytosol] + Phosphate [cytosol] + Phosphatidylethanolamine (dihexadecanoyl, n-C16:0) [periplasm]
   Genes: WP_013791157.1 or WP_013792090.1 or WP_013792350.1 or WP_013793247.1

112. Phosphatidylethanolamine transport via ABC system (n-C16:1, periplasm) (PE161abcpp)
   ATP [cytosol] + H2O [cytosol] + Phosphatidylethanolamine (dihexadec-9enoyl, n-C16:1) [cytosol] -> ADP [cytosol] + H+ [cytosol] + Phosphate [cytosol] + Phosphatidylethanolamine (dihexadec-9enoyl, n-C16:1) [periplasm]
   Genes: WP_013791157.1 or WP_013792090.1 or WP_013792350.1 or WP_013793247.1

113. Phosphatidylethanolamine transport via ABC system (n-C18:0, periplasm) (PE180abcpp)
   ATP [cytosol] + H2O [cytosol] + Phosphatidylethanolamine (dioctadecanoyl, n-C18:0) [cytosol] -> ADP [cytosol] + H+ [cytosol] + Phosphate [cytosol] + Phosphatidylethanolamine (dioctadecanoyl, n-C18:0) [periplasm]
   Genes: WP_013791157.1 or WP_013792090.1 or WP_013792350.1 or WP_013793247.1

114. Phosphatidylethanolamine transport via ABC system (n-C18:1, periplasm) (PE181abcpp)
   ATP [cytosol] + H2O [cytosol] + Phosphatidylethanolamine (dioctadec-11-enoyl, n-C18:1) [cytosol] -> ADP [cytosol] + H+ [cytosol] + Phosphate [cytosol] + Phosphatidylethanolamine (dioctadec-11-enoyl, n-C18:1) [periplasm]
   Genes: WP_013791157.1 or WP_013792090.1 or WP_013792350.1 or WP_013793247.1

115. Phosphatidylglycerol transport via ABC system (n-C12:0, periplasm) (PG120abcpp)
   ATP [cytosol] + H2O [cytosol] + Phosphatidylglycerol (didodecanoyl, n-C12:0) [cytosol] -> ADP [cytosol] + H+ [cytosol] + Phosphate [cytosol] + Phosphatidylglycerol (didodecanoyl, n-C12:0) [periplasm]
   Genes: WP_013791157.1 or WP_013792090.1 or WP_013792350.1

116. Phosphatidylglycerol transport via ABC system (n-C14:0, periplasm) (PG140abcpp)
   ATP [cytosol] + H2O [cytosol] + Phosphatidylglycerol (ditetradecanoyl, n-C14:0) [cytosol] -> ADP [cytosol] + H+ [cytosol] + Phosphate [cytosol] + Phosphatidylglycerol (ditetradecanoyl, n-C14:0) [periplasm]
   Genes: WP_013791157.1 or WP_013792090.1 or WP_013792350.1

117. Phosphatidylglycerol transport via ABC system (n-C16:0, periplasm) (PG160abcpp)
   ATP [cytosol] + H2O [cytosol] + Phosphatidylglycerol (dihexadecanoyl, n-C16:0) [cytosol] -> ADP [cytosol] + H+ [cytosol] + Phosphate [cytosol] + Phosphatidylglycerol (dihexadecanoyl, n-C16:0) [periplasm]
   Genes: WP_013791157.1 or WP_013792090.1 or WP_013792350.1

118. Phosphatidylglycerol transport via ABC system (n-C16:1, periplasm) (PG161abcpp)
   ATP [cytosol] + H2O [cytosol] + Phosphatidylglycerol (dihexadec-9-enoyl, n-C16:1) [cytosol] -> ADP [cytosol] + H+ [cytosol] + Phosphate [cytosol] + Phosphatidylglycerol (dihexadec-9-enoyl, n-C16:1) [periplasm]
   Genes: WP_013791157.1 or WP_013792090.1 or WP_013792350.1

119. Phosphatidylglycerol transport via ABC system (n-C18:0, periplasm) (PG180abcpp)
   ATP [cytosol] + H2O [cytosol] + Phosphatidylglycerol (dioctadecanoyl, n-C18:0) [cytosol] -> ADP [cytosol] + H+ [cytosol] + Phosphate [cytosol] + Phosphatidylglycerol (dioctadecanoyl, n-C18:0) [periplasm]
   Genes: WP_013791157.1 or WP_013792090.1 or WP_013792350.1

120. Phosphatidylglycerol transport via ABC system (n-C18:1, periplasm) (PG181abcpp)
   ATP [cytosol] + H2O [cytosol] + Phosphatidylglycerol (dioctadec-11-enoyl, n-C18:1) [cytosol] -> ADP [cytosol] + H+ [cytosol] + Phosphate [cytosol] + Phosphatidylglycerol (dioctadec-11-enoyl, n-C18:1) [periplasm]
   Genes: WP_013791157.1 or WP_013792090.1 or WP_013792350.1

121. Phosphatidylglycerophosphate transport via ABC system (n-C12:0, periplasm) (PGP120abcpp)
   ATP [cytosol] + H2O [cytosol] + Phosphatidylglycerophosphate (didodecanoyl, n-C12:0) [cytosol] -> ADP [cytosol] + H+ [cytosol] + Phosphate [cytosol] + Phosphatidylglycerophosphate (didodecanoyl, n-C12:0) [periplasm]
   Genes: WP_013791157.1 or WP_013792090.1 or WP_013792350.1 or WP_013793247.1

122. Phosphatidylglycerophosphate transport via ABC system (n-C14:0, periplasm) (PGP140abcpp)
   ATP [cytosol] + H2O [cytosol] + Phosphatidylglycerophosphate (ditetradecanoyl, n-C14:0) [cytosol] -> ADP [cytosol] + H+ [cytosol] + Phosphate [cytosol] + Phosphatidylglycerophosphate (ditetradecanoyl, n-C14:0) [periplasm]
   Genes: WP_013791157.1 or WP_013792090.1 or WP_013792350.1

123. Phosphatidylglycerophosphate transport via ABC system (n-C16:0, periplasm) (PGP160abcpp)
   ATP [cytosol] + H2O [cytosol] + Phosphatidylglycerophosphate (dihexadecanoyl, n-C16:0) [cytosol] -> ADP [cytosol] + H+ [cytosol] + Phosphate [cytosol] + Phosphatidylglycerophosphate (dihexadecanoyl, n-C16:0) [periplasm]
   Genes: WP_013791157.1 or WP_013792090.1 or WP_013792350.1 or WP_013793247.1

124. Phosphatidylglycerophosphate transport via ABC system (n-C16:1, periplasm) (PGP161abcpp)
   ATP [cytosol] + H2O [cytosol] + Phosphatidylglycerophosphate (dihexadec-9-enoyl, n-C16:1) [cytosol] -> ADP [cytosol] + H+ [cytosol] + Phosphate [cytosol] + Phosphatidylglycerophosphate (dihexadec-9-enoyl, n-C16:1) [periplasm]
   Genes: WP_013791157.1 or WP_013792090.1 or WP_013792350.1 or WP_013793247.1

125. Phosphatidylglycerophosphate transport via ABC system (n-C18:0, periplasm) (PGP180abcpp)
   ATP [cytosol] + H2O [cytosol] + Phosphatidylglycerophosphate (dioctadecanoyl, n-C18:0) [cytosol] -> ADP [cytosol] + H+ [cytosol] + Phosphate [cytosol] + Phosphatidylglycerophosphate (dioctadecanoyl, n-C18:0) [periplasm]
   Genes: WP_013791157.1 or WP_013792090.1 or WP_013792350.1 or WP_013793247.1

126. Phosphatidylglycerophosphate transport via ABC system (n-C18:1, periplasm) (PGP181abcpp)
   ATP [cytosol] + H2O [cytosol] + Phosphatidylglycerophosphate (dioctadec-11-enoyl, n-C18:1) [cytosol] -> ADP [cytosol] + H+ [cytosol] + Phosphate [cytosol] + Phosphatidylglycerophosphate (dioctadec-11-enoyl, n-C18:1) [periplasm]
   Genes: WP_013791157.1 or WP_013792090.1 or WP_013792350.1 or WP_013793247.1

127. L-phenylalanine reversible transport via proton symport (periplasm) (PHEt2rpp)
   H+ [periplasm] + L-Phenylalanine [periplasm] <-> H+ [cytosol] + L-Phenylalanine [cytosol]
   Genes: WP_013791689.1 or WP_013791855.1

128. Na+/Propionate symporter (periplasm) (PPAt4pp)
   Sodium [periplasm] + Propionate (n-C3:0) [periplasm] -> Sodium [cytosol] + Propionate (n-C3:0) [cytosol]
   Genes: WP_013790659.1

129. Propanol transport in via proton symport (periplasm) (PPOHt2pp)
   H+ [periplasm] + 1-Propanol [periplasm] -> H+ [cytosol] + 1-Propanol [cytosol]

130. L-proline transport via ABC system (periplasm) (PROabcpp)
   ATP [cytosol] + H2O [cytosol] + L-Proline [periplasm] -> ADP [cytosol] + H+ [cytosol] + Phosphate [cytosol] + L-Proline [cytosol]
   Genes: (WP_013789806.1 and WP_013789807.1 and WP_013789809.1) or (WP_013789807.1 and WP_013789808.1 and WP_013789809.1) or (WP_013790218.1 and WP_013790219.1 and WP_013793322.1) or (WP_013790173.1 and WP_013790174.1 and WP_013790175.1 and WP_013790176.1)

131. L-proline reversible transport via proton symport (periplasm) (PROt2rpp)
   H+ [periplasm] + L-Proline [periplasm] <-> H+ [cytosol] + L-Proline [cytosol]
   Genes: WP_013790766.1 or WP_013793499.1

132. L-Prolinylglycine (Pro-Gly) transport via ABC system (periplasm) (PROGLYabcpp)
   ATP [cytosol] + H2O [cytosol] + L-Prolinylglycine [periplasm] -> ADP [cytosol] + H+ [cytosol] + Phosphate [cytosol] + L-Prolinylglycine [cytosol]
   Genes: (WP_013791350.1 and WP_013792800.1 and WP_013792803.1 and WP_013792804.1 and WP_013792805.1) or (WP_013792800.1 and WP_013792802.1 and WP_013792803.1 and WP_013792804.1 and WP_013792805.1)

133. Na+/Proline-L symporter (periplasm) (PROt4pp)
   Sodium [periplasm] + L-Proline [periplasm] -> Sodium [cytosol] + L-Proline [cytosol]
   Genes: WP_013790659.1

134. Putrescine transport via ABC system (periplasm) (PTRCabcpp), EC 3.6.3.31
   ATP [cytosol] + H2O [cytosol] + Putrescine [periplasm] -> ADP [cytosol] + H+ [cytosol] + Phosphate [cytosol] + Putrescine [cytosol]
   Genes: WP_013789210.1 or (WP_013789491.1 and WP_013789494.1 and WP_013789495.1 and WP_013789496.1) or (WP_013789493.1 and WP_013789494.1 and WP_013789495.1 and WP_013789496.1) or (WP_013793012.1 and WP_013793013.1 and WP_013793014.1 and WP_013793015.1)

135. Putrescine transport in via proton symport (PTRCt2pp)
   H+ [periplasm] + Putrescine [periplasm] -> H+ [cytosol] + Putrescine [cytosol]
   Genes: WP_013790709.1

136. D-ribose transport via ABC system (periplasm) (RIBabcpp), EC 3.6.3.17
   ATP [cytosol] + H2O [cytosol] + D-Ribose [periplasm] -> ADP [cytosol] + H+ [cytosol] + Phosphate [cytosol] + D-Ribose [cytosol]
   Genes: WP_013790839.1 and WP_013790840.1 and WP_013790841.1 and WP_013790844.1

137. Salmochelin S4 transport via ABC system periplasm (SALCHS4abcpp)
   ATP [cytosol] + H2O [cytosol] + Salmochelin-S4 [cytosol] -> ADP [cytosol] + H+ [cytosol] + Phosphate [cytosol] + Salmochelin-S4 [periplasm]
   Genes: WP_013792990.1

138. L-serine via sodium symport (periplasm) (SERt4pp)
   Sodium [periplasm] + L-Serine [periplasm] -> Sodium [cytosol] + L-Serine [cytosol]
   Genes: WP_013793223.1

139. Shikimate transport in via proton symport (periplasm) (SKMt2pp)
   H+ [periplasm] + Shikimate [periplasm] -> H+ [cytosol] + Shikimate [cytosol]
   Genes: WP_013790179.1

140. T4HCINNM transport via diffusion  periplasm (T4HCINNMtpp)
   Trans 4 Hydroxycinnamate [periplasm] <-> Trans 4 Hydroxycinnamate [cytosol]

141. D Tartrate facilitated transport periplasm (TARTRDtpp)
   D-tartrate [periplasm] <-> D-tartrate [cytosol]

142. Taurine transport via ABC system (periplasm) (TAURabcpp), EC 3.6.3.36
   ATP [cytosol] + H2O [cytosol] + Taurine [periplasm] -> ADP [cytosol] + H+ [cytosol] + Phosphate [cytosol] + Taurine [cytosol]
   Genes: (WP_013789357.1 and WP_013789358.1 and WP_085983445.1) or (WP_013793203.1 and WP_013793204.1 and WP_013793206.1)

143. L-tyrosine reversible transport via proton symport (periplasm) (TYRt2rpp)
   H+ [periplasm] + L-Tyrosine [periplasm] <-> H+ [cytosol] + L-Tyrosine [cytosol]
   Genes: WP_013791689.1 or WP_013791855.1

144. UHBZ1t LPAREN pp RPAREN (UHBZ1t_pp)
   H+ [periplasm] + 4-Hydroxybenzoate [periplasm] <-> 4-Hydroxybenzoate [cytosol] + H+ [cytosol]
   Genes: WP_013791151.1

145. Urea transport via facilitate diffusion (periplasm) (UREAtpp)
   Urea [periplasm] <-> Urea [cytosol]

146. L-valine transport via ABC system (periplasm) (VALabcpp)
   ATP [cytosol] + H2O [cytosol] + L-Valine [periplasm] -> ADP [cytosol] + H+ [cytosol] + Phosphate [cytosol] + L-Valine [cytosol]
   Genes: (WP_013790173.1 and WP_013790174.1 and WP_013790175.1 and WP_013790176.1) or (WP_013789875.1 and WP_013789876.1 and WP_013789877.1 and WP_013789878.1 and WP_013789879.1) or (WP_013792295.1 and WP_013792296.1 and WP_013792297.1 and WP_013792298.1 and WP_013792299.1)

147. L-valine reversible transport via proton symport (periplasm) (VALt2rpp)
   H+ [periplasm] + L-Valine [periplasm] <-> H+ [cytosol] + L-Valine [cytosol]
   Genes: WP_013791581.1

148. Vanillateproton symport transport (VANKpp)
   H+ [periplasm] + Vanillate [periplasm] <-> H+ [cytosol] + Vanillate [cytosol]
   Genes: WP_013793126.1

149. Vanillinproton symport transport (VNLNpp)
   H+ [periplasm] + Vanillin [periplasm] <-> H+ [cytosol] + Vanillin [cytosol]
   Genes: WP_013793126.1

150. Xanthine transport in via proton symport (periplasm) (XANt2pp)
   H+ [periplasm] + Xanthine [periplasm] -> H+ [cytosol] + Xanthine [cytosol]
   Genes: WP_085983444.1

151. Xanthine reversible transport (periplasm) (XANtpp)
   Xanthine [periplasm] <-> Xanthine [cytosol]

152. L-xylulose transport in via proton symport (periplasm) (XYLUt2pp)
   H+ [periplasm] + L-Xylulose [periplasm] -> H+ [cytosol] + L-Xylulose [cytosol]
   Genes: WP_013792590.1 and WP_013792591.1 and WP_013792592.1

153. L-arabinose transport via proton symport (periplasm) (ARBt2rpp)
   L-Arabinose [periplasm] + H+ [periplasm] <-> L-Arabinose [cytosol] + H+ [cytosol]

154. L-arabinose transport via proton antiport (periplasm) (ARBt3ipp)
   L-Arabinose [cytosol] + H+ [periplasm] -> H+ [cytosol] + L-Arabinose [periplasm]
   Genes: WP_013790854.1

155. L-arginine transport via ABC system (periplasm) (ARGabcpp), EC 3.6.3.21
   ATP [cytosol] + H2O [cytosol] + L-Arginine [periplasm] -> ADP [cytosol] + L-Arginine [cytosol] + H+ [cytosol] + Phosphate [cytosol]
   Genes: (WP_013789906.1 and WP_013789907.1) or (WP_013790173.1 and WP_013790174.1 and WP_013790175.1 and WP_013790176.1) or (WP_013791731.1 and WP_013791732.1 and WP_013791733.1 and WP_013791734.1)

156. Arginine/agmatine antiport (periplasm) (ARGAGMt7pp)
   Agmatine [cytosol] + L-Arginine [periplasm] <-> L-Arginine [cytosol] + Agmatine [periplasm]
   Genes: WP_013790229.1

157. L-arginine transport out via proton antiport (cytoplasm to periplasm) (ARGt3pp)
   L-Arginine [cytosol] + H+ [periplasm] -> H+ [cytosol] + L-Arginine [periplasm]
   Genes: WP_013790286.1

158. L-cysteine uptake via ABC system (periplasm) (CYSabcpp), EC 3.6.3.21
   ATP [cytosol] + H2O [cytosol] + L-Cysteine [periplasm] -> ADP [cytosol] + L-Cysteine [cytosol] + H+ [cytosol] + Phosphate [cytosol]
   Genes: WP_013791508.1 and WP_013791509.1 and WP_041706379.1

159. L-cysteine export via facilitated transport (CYStpp)
   L-Cysteine [cytosol] -> L-Cysteine [periplasm]
   Genes: WP_013789316.1 or WP_013791325.1 or WP_041706315.1

160. D-arabinose transport via proton symport (periplasm) (DARBt2rpp)
   H+ [periplasm] + D Arabinose [periplasm] -> H+ [cytosol] + D Arabinose [cytosol]
   Genes: WP_013792406.1

161. D-arabinose transport via proton antiport (periplasm) (DARBt3ipp)
   H+ [periplasm] + D Arabinose [cytosol] -> H+ [cytosol] + D Arabinose [periplasm]
   Genes: WP_013789727.1 or WP_013790854.1

162. Indole transport via proton symport, irreversible (periplasm) (INDOLEt2pp)
   H+ [cytosol] + Indole [cytosol] -> H+ [periplasm] + Indole [periplasm]
   Genes: WP_081470764.1 or (WP_013790006.1 and WP_013792145.1) or (WP_013790006.1 and WP_081470764.1) or (WP_013790006.1 and WP_013793237.1 and WP_081470764.1) or (WP_013793237.1 and WP_027910287.1 and WP_081470764.1)

163. Indole transport via proton symport, reversible (periplasm) (INDOLEt2rpp)
   H+ [periplasm] + Indole [periplasm] <-> H+ [cytosol] + Indole [cytosol]

164. Lactose transport via proton aniport (periplasm) (LCTSt3ipp)
   Lactose [cytosol] + H+ [periplasm] -> H+ [cytosol] + Lactose [periplasm]
   Genes: WP_013790854.1

165. Lactose transport via proton symport (periplasm) (LCTStpp)
   H+ [periplasm] + Lactose [periplasm] <-> H+ [cytosol] + Lactose [cytosol]

166. L-lysine transport via ABC system (periplasm) (LYSabcpp), EC 3.6.3.21
   ATP [cytosol] + H2O [cytosol] + L-Lysine [periplasm] -> ADP [cytosol] + H+ [cytosol] + L-Lysine [cytosol] + Phosphate [cytosol]
   Genes: (WP_013789906.1 and WP_013789907.1) or (WP_013789691.1 and WP_013789692.1 and WP_013789693.1 and WP_013789694.1) or (WP_013791731.1 and WP_013791732.1 and WP_013791733.1 and WP_013791734.1)

167. L-lysine transport out via proton antiport (cytoplasm to periplasm) (LYSt3pp)
   L-Lysine [cytosol] + H+ [periplasm] -> H+ [cytosol] + L-Lysine [periplasm]
   Genes: WP_013790286.1

168. Melibiose transport in via symport (periplasm) (MELIBt2pp)
   H+ [periplasm] + Melibiose [periplasm] -> H+ [cytosol] + Melibiose [cytosol]

169. Melibiose transport in via antiport (periplasm) (MELIBt3ipp)
   Melibiose [cytosol] + H+ [periplasm] -> H+ [cytosol] + Melibiose [periplasm]
   Genes: WP_013790854.1

170. Spermidine transport via ABC system (periplasm) (SPMDabcpp), EC 3.6.3.31
   ATP [cytosol] + H2O [cytosol] + Spermidine [periplasm] -> ADP [cytosol] + H+ [cytosol] + Phosphate [cytosol] + Spermidine [cytosol]
   Genes: WP_013793012.1 and WP_013793013.1 and WP_013793014.1 and WP_013793015.1

171. Spermidine transport out via proton antiport (periplasm) (SPMDt3pp)
   Spermidine [cytosol] + H+ [periplasm] -> H+ [cytosol] + Spermidine [periplasm]
   Genes: WP_013792239.1 and WP_013793240.1

172. Succinate transport via proton symport (2 H) (periplasm) (SUCCt2_2pp)
   2 H+ [periplasm] + Succinate [periplasm] -> 2 H+ [cytosol] + Succinate [cytosol]
   Genes: WP_013790811.1 or WP_013792023.1

173. Succinate transport out via proton antiport (periplasm) (SUCCt3pp)
   Succinate [cytosol] + H+ [periplasm] -> H+ [cytosol] + Succinate [periplasm]

174. L-threonine transport via ABC system (periplasm) (THRabcpp)
   ATP [cytosol] + H2O [cytosol] + L-Threonine [periplasm] -> ADP [cytosol] + H+ [cytosol] + Phosphate [cytosol] + L-Threonine [cytosol]
   Genes: WP_013792295.1 and WP_013792296.1 and WP_013792297.1 and WP_013792298.1 and WP_013792299.1

175. L-threonine efflux transport via proton antiport (periplasm) (THRt2pp)
   L-Threonine [cytosol] + H+ [periplasm] -> H+ [cytosol] + L-Threonine [periplasm]
   Genes: WP_013792472.1

176. L-threonine  via sodium symport (periplasm) (THRt4pp)
   Sodium [periplasm] + L-Threonine [periplasm] -> Sodium [cytosol] + L-Threonine [cytosol]
   Genes: WP_013793223.1